NAD biosynthesis in Ignavibacterium album JCM 16511

Genome GCF_000258405.1 (Other_Bacteria); 6 of 9 orthologous groups present.

- NadB, Aspartate oxidase (COG0029; EC 1.4.3.16): IALB_RS07865 (WP_014560446.1, 538 aa)
  L-aspartate + O2 = iminosuccinate + H2O2
- NadA, Quinolinate synthase (COG0379; EC 2.5.1.72): IALB_RS04090 (WP_014559689.1, 315 aa)
  iminosuccinate + dihydroxyacetone phosphate = quinolinate + phosphate + 2 H2O + H(+)
- NadC, Nicotinate-nucleotide pyrophosphorylase (COG0157; EC 2.4.2.19): IALB_RS03725 (WP_014559617.1, 282 aa)
  nicotinate beta-D-ribonucleotide + CO2 + diphosphate = quinolinate + 5-phospho-alpha-D-ribose 1-diphosphate + 2 H(+)
- NadD, Nicotinate mononucleotide adenylyltransferase (COG1057; EC 2.7.7.18): IALB_RS09950 (WP_014560855.1, 194 aa)
  nicotinate beta-D-ribonucleotide + ATP + H(+) = deamido-NAD(+) + diphosphate
- NadE, NAD+ synthase (COG0171; EC 6.3.1.5): IALB_RS07420 (WP_014560360.1, 544 aa), IALB_RS12360 (WP_014561336.1, 321 aa)
  deamido-NAD(+) + NH4(+) + ATP = AMP + diphosphate + NAD(+) + H(+)
- PncC, Nicotinamide mononucleotide deamidase (COG1546; EC 3.5.1.42): IALB_RS06545 (WP_014560194.1, 418 aa)
  beta-nicotinamide D-ribonucleotide + H2O = nicotinate beta-D-ribonucleotide + NH4(+)
Not found in this genome: PncB (COG1488), NadR (COG1056), NadR3 (COG3172)
